Organism: Actinoplanes italicus. Proteins placed by automatic annotation (unreviewed entries).

Sub-pathway: iminoaspartate from L-aspartate (oxidase route)
Step 1 of 1: L-aspartate oxidase (EC 1.4.3.16). Genes: CLV67_10842 (A0A2T0KAM9)
  L-aspartate + O2 = iminosuccinate + H2O2 [RHEA:25876]

Sub-pathway: nicotinate D-ribonucleotide from nicotinate
Step 1 of 1: nicotinate phosphoribosyltransferase (EC 6.3.4.21). Genes: CLV67_101216 (A0A2T0KP41)
  5-phospho-alpha-D-ribose 1-diphosphate + nicotinate + ATP + H2O = nicotinate beta-D-ribonucleotide + ADP + phosphate + diphosphate [RHEA:36163]

Sub-pathway: quinolinate from L-kynurenine
Step 2 of 3: kynureninase (EC 3.7.1.3). Genes: kynU (CLV67_11239, A0A2T0K6E4)
  L-kynurenine + H2O = anthranilate + L-alanine + H(+) [RHEA:16813]
  3-hydroxy-L-kynurenine + H2O = 3-hydroxyanthranilate + L-alanine + H(+) [RHEA:25143]

Sub-pathway: quinolinate from iminoaspartate
Step 1 of 1: quinolinate synthase (EC 2.5.1.72). Genes: nadA (CLV67_103469, A0A2T0KJL1)
  iminosuccinate + dihydroxyacetone phosphate = quinolinate + phosphate + 2 H2O + H(+) [RHEA:25888]

Sub-pathway: nicotinate D-ribonucleotide from quinolinate
Step 1 of 1: nicotinate-nucleotide diphosphorylase (carboxylating) (EC 2.4.2.19). Genes: CLV67_10841 (A0A2T0KAP1)
  nicotinate beta-D-ribonucleotide + CO2 + diphosphate = quinolinate + 5-phospho-alpha-D-ribose 1-diphosphate + 2 H(+) [RHEA:12733]

Sub-pathway: deamido-NAD(+) from nicotinate D-ribonucleotide
Step 1 of 1: nicotinate-nucleotide adenylyltransferase (EC 2.7.7.18). Genes: nadD (CLV67_10331, A0A2T0KID9)
  nicotinate beta-D-ribonucleotide + ATP + H(+) = deamido-NAD(+) + diphosphate [RHEA:22860]

Sub-pathway: NAD(+) from deamido-NAD(+) (L-Gln route)
Step 1 of 1: NAD(+) synthase (glutamine-hydrolyzing) (EC 6.3.5.1). Genes: nadE (CLV67_103311, A0A2T0KJ59)
  deamido-NAD(+) + L-glutamine + ATP + H2O = L-glutamate + AMP + diphosphate + NAD(+) + H(+) [RHEA:24384]

Sub-pathway: NAD(+) from deamido-NAD(+) (ammonia route)
Step 1 of 1: NAD(+) synthase (EC 6.3.1.5). Genes: nadE (CLV67_105259, A0A2T0KFE5)
  deamido-NAD(+) + NH4(+) + ATP = AMP + diphosphate + NAD(+) + H(+) [RHEA:21188]

Pathway: NAD(+) biosynthesis (cofactor biosynthesis) in Actinoplanes italicus.
